# Inositol phosphate metabolism - Xanthomonas fragariae
KEGG pathway xfr00562
Organism: Xanthomonas fragariae (Prokaryotes > Bacteria > other Gammaproteobacteria > Xanthomonas)
The steps and any description are KEGG's general ones. This genome's genes are matched to them by orthology.
Class: Metabolism > Carbohydrate metabolism

[Reactions]
- 1D-myo-Inositol 3-phosphate => myo-Inositol. 1D-myo-Inositol 3-phosphate + H2O <=> myo-Inositol + Orthophosphate (R01187, EC 3.1.3.25). Catalysed by myo-inositol-1(or 4)-monophosphatase: BER92_12005.
- 1-Phosphatidyl-D-myo-inositol => Inositol 1-phosphate. 1-Phosphatidyl-D-myo-inositol + H2O <=> Inositol 1-phosphate + 1,2-Diacyl-sn-glycerol (R03332, EC 3.1.4.3). Catalysed by phospholipase C: BER92_02295.
- Inositol 1-phosphate => myo-Inositol. Inositol 1-phosphate + H2O <=> myo-Inositol + Orthophosphate (R01185, EC 3.1.3.25). Catalysed by myo-inositol-1(or 4)-monophosphatase: BER92_12005.
- 3-Oxopropanoate => Acetyl-CoA. 3-Oxopropanoate + CoA + NAD+ <=> Acetyl-CoA + CO2 + NADH + H+ (R00705, EC 1.2.1.18, 1.2.1.27). Catalysed by malonate-semialdehyde dehydrogenase (acetylating) / methylmalonate-semialdehyde dehydrogenase: BER92_06760.
- 3-Oxopropanoate => Acetyl-CoA. 3-Oxopropanoate + CoA + NADP+ <=> Acetyl-CoA + CO2 + NADPH + H+ (R00706, EC 1.2.1.18). Catalysed by malonate-semialdehyde dehydrogenase (acetylating) / methylmalonate-semialdehyde dehydrogenase: BER92_06760.
- Glycerone phosphate => D-Glyceraldehyde 3-phosphate. D-Glyceraldehyde 3-phosphate <=> Glycerone phosphate (R01015, EC 5.3.1.1). Catalysed by triosephosphate isomerase (TIM): BER92_07225.
- myo-Inositol 4-phosphate => myo-Inositol. myo-Inositol 4-phosphate + H2O <=> myo-Inositol + Orthophosphate (R01186, EC 3.1.3.25). Catalysed by myo-inositol-1(or 4)-monophosphatase: BER92_12005.
